Cyanoamino acid metabolism - Lactobacillus sp. wkB8
KEGG pathway law00460
Organism: Lactobacillus sp. wkB8 (Prokaryotes > Bacteria > Bacilli > Lactobacillus)
Projected from a reference pathway through KEGG orthologs, so not all of it need apply to this organism.
Only part of this genome's gene assignments is listed here.
Class: Metabolism > Metabolism of other amino acids

## Reactions
- L-Aspartate => L-Asparagine. ATP + L-Aspartate + Ammonia <=> AMP + Diphosphate + L-Asparagine (R00483, EC 6.3.1.1). Catalysed by aspartate--ammonia ligase: LACWKB8_0169.
- L-Asparagine => L-Aspartate. L-Asparagine + H2O <=> L-Aspartate + Ammonia (R00485, EC 3.5.1.1). Catalysed by L-asparaginase: LACWKB8_1591.
